Organism: Gallus gallus

Inferred computationally, by protein orthology, from the curated human pathway; names of forms and residue numbers follow that pathway's proteins.

Steps, following the curated links (steps without a link are placed after those that make their inputs):

(1) Translocation of Ezrin to plasma membrane
Inputs: PIP2 [plasma membrane] + EZR [cytosol]
Outputs: EZR:PIP2 [plasma membrane]
Where:
  PIP2 = 1-phosphatidyl-1D-myo-inositol 4,5-bisphosphate(5-)
  EZR:PIP2 = complex of PIP2, EZR
Evidence (PubMed): 12154370
Followed by: step 2

(2) Phosphorylation and activation of Ezrin
Inputs: ATP [cytosol] + EZR:PIP2 [plasma membrane]
Outputs: ADP [cytosol] + p-T567-EZR:PIP2 [plasma membrane]
Catalyst: p-Y90,T538,S676,S695-PRKCQ [plasma membrane], diacylglycerol-dependent, calcium-independent serine/threonine kinase activity (EC 2.7.11.13)
Where:
  p-T567-EZR:PIP2 = complex of PIP2, p-T567-EZR
  p-T567-EZR: with O-phospho-L-threonine at 567
  p-Y90,T538,S676,S695-PRKCQ: with O4'-phospho-L-tyrosine at 90, O-phospho-L-threonine at 538, O-phospho-L-serine at 676, O-phospho-L-serine at 695
Evidence (PubMed): 12154370

(3) Netrin-4 binds DCC/UNC5A
Inputs: UNC5A + NTN4
Outputs: NTN4:DCC,UNC5A
Location: plasma membrane
Where:
  NTN4:DCC,UNC5A = complex of UNC5A, NTN4
Evidence (PubMed): 17174565

Genes (4): EZR, NTN4, PRKCQ, UNC5A

These steps make up the pathway: Netrin-1 signaling
Reactome R-GGA-373752

Part of: Axon guidance

Evidence (PubMed): 18269208, 10499167